Carbohydrate metabolism > oxidative pentose phosphate pathway > oxidative phase > 6-phosphogluconolactonase
Chenopodium quinoa, MapMan bin assignment (PLAZA 5.0)

Identifier: 3.9.1.2
Parent bin: Carbohydrate metabolism > oxidative pentose phosphate pathway > oxidative phase

Genes assigned to this bin (7):
- AUR62006033
- AUR62006034
- AUR62040159
- LOC110686099 (probable 6-phosphogluconolactonase 2)
- LOC110709258 (probable 6-phosphogluconolactonase 4, chloroplastic)
- LOC110721720 (probable 6-phosphogluconolactonase 2)
- LOC110738872 (probable 6-phosphogluconolactonase 4, chloroplastic)
